AMP biosynthesis via salvage pathway in Chryseobacterium hagamense

Class: Purine metabolism. Proteins placed by automatic annotation (unreviewed entries).

Sub-pathway: AMP from ADP
Step 1 of 1: adenylate kinase (EC 2.7.4.3). Genes: adk (CHA01nite_31350, A0A511YQC8)
  AMP + ATP = 2 ADP [RHEA:12973]

Sub-pathway: AMP from adenine
Step 1 of 1: adenine phosphoribosyltransferase (EC 2.4.2.7). Genes: apt (CHA01nite_14660, A0A511YKP5)
  AMP + diphosphate = 5-phospho-alpha-D-ribose 1-diphosphate + adenine [RHEA:16609]
